# Fatty acid elongation - Apteryx rowi (Okarito brown kiwi)
KEGG pathway arow00062
Organism: Apteryx rowi (Okarito brown kiwi) (Eukaryotes > Animals > Birds > Palaeognathae)
The steps and any description are KEGG's general ones. This genome's genes are matched to them by orthology.
Class: Metabolism > Lipid metabolism

Fatty acid elongation in mitochondria (module M00085, complete in this genome):
1) Acyl-CoA + Acetyl-CoA => 3-Oxoacyl-CoA. Acyl-CoA + Acetyl-CoA <=> CoA + 3-Oxoacyl-CoA (R00391, EC 2.3.1.16). Catalysed by acetyl-CoA acyltransferase 2: ACAA2 (112978618); acetyl-CoA acyltransferase: HADHB (112972948).
2) 3-Oxoacyl-CoA <=> (3S)-3-Hydroxyacyl-CoA. (3S)-3-Hydroxyacyl-CoA + NAD+ <=> 3-Oxoacyl-CoA + NADH + H+ (R01778, EC 1.1.1.211, 1.1.1.35). Catalysed by 3-hydroxyacyl-CoA dehydrogenase: HADH (112972205); enoyl-CoA hydratase / long-chain 3-hydroxyacyl-CoA dehydrogenase: HADHA (112972947).
3) (3S)-3-Hydroxyacyl-CoA <=> trans-2,3-Dehydroacyl-CoA. (3S)-3-Hydroxyacyl-CoA <=> trans-2,3-Dehydroacyl-CoA + H2O (R02685, EC 4.2.1.17). Catalysed by enoyl-CoA hydratase: ECHS1 (112977214); enoyl-CoA hydratase / long-chain 3-hydroxyacyl-CoA dehydrogenase: HADHA.
4) trans-2,3-Dehydroacyl-CoA => Acyl-CoA. Acyl-CoA + NADP+ <=> trans-2,3-Dehydroacyl-CoA + NADPH + H+ (R07162, EC 1.3.1.38). Catalysed by mitochondrial enoyl-[acyl-carrier protein] reductase / trans-2-enoyl-CoA reductase: MECR (112971198).
5) From the substrate of step 1: Butanoyl-CoA + Acetyl-CoA => 3-Oxohexanoyl-CoA. Acetyl-CoA + Butanoyl-CoA <=> CoA + 3-Oxohexanoyl-CoA (R01177, EC 2.3.1.16). Catalysed by acetyl-CoA acyltransferase 2: ACAA2; acetyl-CoA acyltransferase: HADHB.
6) 3-Oxohexanoyl-CoA <=> (S)-Hydroxyhexanoyl-CoA. (S)-Hydroxyhexanoyl-CoA + NAD+ <=> 3-Oxohexanoyl-CoA + NADH + H+ (R04748, EC 1.1.1.211, 1.1.1.35). Catalysed by 3-hydroxyacyl-CoA dehydrogenase: HADH; enoyl-CoA hydratase / long-chain 3-hydroxyacyl-CoA dehydrogenase: HADHA.
7) (S)-Hydroxyhexanoyl-CoA <=> trans-Hex-2-enoyl-CoA. (S)-Hydroxyhexanoyl-CoA <=> trans-Hex-2-enoyl-CoA + H2O (R04749, EC 4.2.1.17). Catalysed by enoyl-CoA hydratase: ECHS1; enoyl-CoA hydratase / long-chain 3-hydroxyacyl-CoA dehydrogenase: HADHA.
8) trans-Hex-2-enoyl-CoA => Hexanoyl-CoA. trans-Hex-2-enoyl-CoA + NADPH + H+ <=> Hexanoyl-CoA + NADP+ (R06985, EC 1.3.1.38). Catalysed by mitochondrial enoyl-[acyl-carrier protein] reductase / trans-2-enoyl-CoA reductase: MECR.
9) Hexanoyl-CoA + Acetyl-CoA => 3-Oxooctanoyl-CoA. Hexanoyl-CoA + Acetyl-CoA <=> CoA + 3-Oxooctanoyl-CoA (R04747, EC 2.3.1.16). Catalysed by acetyl-CoA acyltransferase 2: ACAA2; acetyl-CoA acyltransferase: HADHB.
10) 3-Oxooctanoyl-CoA <=> (S)-3-Hydroxyoctanoyl-CoA. (S)-3-Hydroxyoctanoyl-CoA + NAD+ <=> 3-Oxooctanoyl-CoA + NADH + H+ (R04745, EC 1.1.1.211, 1.1.1.35). Catalysed by 3-hydroxyacyl-CoA dehydrogenase: HADH; enoyl-CoA hydratase / long-chain 3-hydroxyacyl-CoA dehydrogenase: HADHA.
11) (S)-3-Hydroxyoctanoyl-CoA <=> trans-Oct-2-enoyl-CoA. (S)-3-Hydroxyoctanoyl-CoA <=> trans-Oct-2-enoyl-CoA + H2O (R04746, EC 4.2.1.17). Catalysed by enoyl-CoA hydratase: ECHS1; enoyl-CoA hydratase / long-chain 3-hydroxyacyl-CoA dehydrogenase: HADHA.
12) trans-Oct-2-enoyl-CoA => Octanoyl-CoA. Octanoyl-CoA + NADP+ <=> trans-Oct-2-enoyl-CoA + NADPH + H+ (R03776, EC 1.3.1.38). Catalysed by mitochondrial enoyl-[acyl-carrier protein] reductase / trans-2-enoyl-CoA reductase: MECR.
13) Octanoyl-CoA + Acetyl-CoA => 3-Oxodecanoyl-CoA. Octanoyl-CoA + Acetyl-CoA <=> CoA + 3-Oxodecanoyl-CoA (R03778, EC 2.3.1.16). Catalysed by acetyl-CoA acyltransferase 2: ACAA2; acetyl-CoA acyltransferase: HADHB.
14) 3-Oxodecanoyl-CoA <=> (S)-Hydroxydecanoyl-CoA. (S)-Hydroxydecanoyl-CoA + NAD+ <=> 3-Oxodecanoyl-CoA + NADH + H+ (R04743, EC 1.1.1.211, 1.1.1.35). Catalysed by 3-hydroxyacyl-CoA dehydrogenase: HADH; enoyl-CoA hydratase / long-chain 3-hydroxyacyl-CoA dehydrogenase: HADHA.
15) (S)-Hydroxydecanoyl-CoA <=> trans-Dec-2-enoyl-CoA. (S)-Hydroxydecanoyl-CoA <=> trans-Dec-2-enoyl-CoA + H2O (R04744, EC 4.2.1.17). Catalysed by enoyl-CoA hydratase: ECHS1; enoyl-CoA hydratase / long-chain 3-hydroxyacyl-CoA dehydrogenase: HADHA.
16) trans-Dec-2-enoyl-CoA => Decanoyl-CoA. Decanoyl-CoA + NADP+ <=> trans-Dec-2-enoyl-CoA + NADPH + H+ (R04753, EC 1.3.1.38). Catalysed by mitochondrial enoyl-[acyl-carrier protein] reductase / trans-2-enoyl-CoA reductase: MECR.
17) Decanoyl-CoA + Acetyl-CoA => 3-Oxododecanoyl-CoA. Decanoyl-CoA + Acetyl-CoA <=> CoA + 3-Oxododecanoyl-CoA (R04742, EC 2.3.1.16). Catalysed by acetyl-CoA acyltransferase 2: ACAA2; acetyl-CoA acyltransferase: HADHB.
18) 3-Oxododecanoyl-CoA <=> (S)-3-Hydroxydodecanoyl-CoA. (S)-3-Hydroxydodecanoyl-CoA + NAD+ <=> 3-Oxododecanoyl-CoA + NADH + H+ (R04741, EC 1.1.1.211, 1.1.1.35). Catalysed by 3-hydroxyacyl-CoA dehydrogenase: HADH; enoyl-CoA hydratase / long-chain 3-hydroxyacyl-CoA dehydrogenase: HADHA.
19) (S)-3-Hydroxydodecanoyl-CoA <=> 2-trans-Dodecenoyl-CoA. (S)-3-Hydroxydodecanoyl-CoA <=> 2-trans-Dodecenoyl-CoA + H2O (R04170, EC 4.2.1.17). Catalysed by enoyl-CoA hydratase: ECHS1; enoyl-CoA hydratase / long-chain 3-hydroxyacyl-CoA dehydrogenase: HADHA.
20) 2-trans-Dodecenoyl-CoA => Lauroyl-CoA. Lauroyl-CoA + NADP+ <=> 2-trans-Dodecenoyl-CoA + NADPH + H+ (R03856, EC 1.3.1.38). Catalysed by mitochondrial enoyl-[acyl-carrier protein] reductase / trans-2-enoyl-CoA reductase: MECR.
21) Lauroyl-CoA + Acetyl-CoA => 3-Oxotetradecanoyl-CoA. Lauroyl-CoA + Acetyl-CoA <=> CoA + 3-Oxotetradecanoyl-CoA (R03858, EC 2.3.1.16). Catalysed by acetyl-CoA acyltransferase 2: ACAA2; acetyl-CoA acyltransferase: HADHB.
22) 3-Oxotetradecanoyl-CoA <=> (S)-3-Hydroxytetradecanoyl-CoA. (S)-3-Hydroxytetradecanoyl-CoA + NAD+ <=> 3-Oxotetradecanoyl-CoA + NADH (R04739, EC 1.1.1.211, 1.1.1.35). Catalysed by 3-hydroxyacyl-CoA dehydrogenase: HADH; enoyl-CoA hydratase / long-chain 3-hydroxyacyl-CoA dehydrogenase: HADHA.
23) (S)-3-Hydroxytetradecanoyl-CoA <=> trans-Tetradec-2-enoyl-CoA. (S)-3-Hydroxytetradecanoyl-CoA <=> trans-Tetradec-2-enoyl-CoA + H2O (R04740, EC 4.2.1.17). Catalysed by enoyl-CoA hydratase: ECHS1; enoyl-CoA hydratase / long-chain 3-hydroxyacyl-CoA dehydrogenase: HADHA.
24) trans-Tetradec-2-enoyl-CoA => Tetradecanoyl-CoA. Tetradecanoyl-CoA + NADP+ <=> trans-Tetradec-2-enoyl-CoA + NADPH + H+ (R03989, EC 1.3.1.38). Catalysed by mitochondrial enoyl-[acyl-carrier protein] reductase / trans-2-enoyl-CoA reductase: MECR.
25) Tetradecanoyl-CoA + Acetyl-CoA => 3-Oxopalmitoyl-CoA. Tetradecanoyl-CoA + Acetyl-CoA <=> CoA + 3-Oxopalmitoyl-CoA (R03991, EC 2.3.1.16). Catalysed by acetyl-CoA acyltransferase 2: ACAA2; acetyl-CoA acyltransferase: HADHB.
26) 3-Oxopalmitoyl-CoA <=> (S)-3-Hydroxyhexadecanoyl-CoA. (S)-3-Hydroxyhexadecanoyl-CoA + NAD+ <=> 3-Oxopalmitoyl-CoA + NADH + H+ (R04737, EC 1.1.1.211, 1.1.1.35). Catalysed by 3-hydroxyacyl-CoA dehydrogenase: HADH; enoyl-CoA hydratase / long-chain 3-hydroxyacyl-CoA dehydrogenase: HADHA.
27) (S)-3-Hydroxyhexadecanoyl-CoA <=> trans-Hexadec-2-enoyl-CoA. (S)-3-Hydroxyhexadecanoyl-CoA <=> trans-Hexadec-2-enoyl-CoA + H2O (R04738, EC 4.2.1.17). Catalysed by enoyl-CoA hydratase: ECHS1; enoyl-CoA hydratase / long-chain 3-hydroxyacyl-CoA dehydrogenase: HADHA.
28) trans-Hexadec-2-enoyl-CoA => Palmitoyl-CoA. Palmitoyl-CoA + NADP+ <=> trans-Hexadec-2-enoyl-CoA + NADPH + H+ (R01278, EC 1.3.1.38). Catalysed by mitochondrial enoyl-[acyl-carrier protein] reductase / trans-2-enoyl-CoA reductase: MECR.

Further reactions:
Palmitoyl-CoA => Hexadecanoic acid. Palmitoyl-CoA + H2O <=> CoA + Hexadecanoic acid (R01274, EC 3.1.2.2, 3.1.2.22). Catalysed by acyl-coenzyme A thioesterase 1/2/4: 112964024, 112964043, 112964045; palmitoyl-protein thioesterase: PPT1 (112964450); acyl-coenzyme A thioesterase 7: ACOT7 (112975499).
Malonyl-CoA + Very-long-chain acyl-CoA => Very-long-chain 3-oxoacyl-CoA. Very-long-chain acyl-CoA + Malonyl-CoA <=> Very-long-chain 3-oxoacyl-CoA + CO2 + CoA (R10825, EC 2.3.1.199). Catalysed by elongation of very long chain fatty acids protein 6: ELOVL6 (112972470), ELOVL3 (112967503); elongation of very long chain fatty acids protein 2: ELOVL2 (112965355); elongation of very long chain fatty acids protein 5: ELOVL5 (112975719); elongation of very long chain fatty acids protein 1: ELOVL1 (112975969); elongation of very long chain fatty acids protein 4: ELOVL4 (112977288); elongation of very long chain fatty acids protein 7: ELOVL7 (112971780).
Very-long-chain 3-oxoacyl-CoA => Very-long-chain (3R)-3-hydroxyacyl-CoA. Very-long-chain (3R)-3-hydroxyacyl-CoA + NADP+ <=> Very-long-chain 3-oxoacyl-CoA + NADPH + H+ (R10826, EC 1.1.1.330). Catalysed by 17beta-estradiol 17-dehydrogenase / very-long-chain 3-oxoacyl-CoA reductase: HSD17B12 (112978372).
Very-long-chain (3R)-3-hydroxyacyl-CoA => Very-long-chain trans-2,3-dehydroacyl-CoA. Very-long-chain (3R)-3-hydroxyacyl-CoA <=> Very-long-chain trans-2,3-dehydroacyl-CoA + H2O (R10827, EC 4.2.1.134). Catalysed by very-long-chain (3R)-3-hydroxyacyl-CoA dehydratase: HACD3 (112969759), HACD4 (112969842), HACD2 (112973821), HACD1 (112969091).
Very-long-chain trans-2,3-dehydroacyl-CoA => Long-chain acyl-CoA. Very-long-chain acyl-CoA + NADP+ <=> Very-long-chain trans-2,3-dehydroacyl-CoA + NADPH + H+ (R10828, EC 1.3.1.93). Catalysed by very-long-chain enoyl-CoA reductase: TECR (112961864).
Long-chain acyl-CoA => Long-chain fatty acid. Long-chain acyl-CoA + H2O <=> Long-chain fatty acid + CoA (R09450, EC 3.1.2.2). Catalysed by acyl-coenzyme A thioesterase 1/2/4: 112964024, 112964043, 112964045; acyl-coenzyme A thioesterase THEM4: 112974558; acyl-coenzyme A thioesterase 7: ACOT7.

Modules complete in this genome:
Fatty acid elongation in endoplasmic reticulum (M00415)
Fatty acid elongation in mitochondria (M00085)
